Photobacterium_phosphoreum_S19_bc15_testmultiplegenomes (TheMEMOLab/SalmonMicrobialGenomeAtlas_SMGA): Citrate cycle (TCA cycle)
Organism: Photobacterium phosphoreum
11 reactions and 10 genes.
The model file names no subsystems; reactions are grouped by the subsystem or pathway that their identifiers have in BiGG, VMH, KEGG or MetaCyc, so a group may be only a fragment of its pathway.

1. S malate NAD plus oxidoreductase (R_rxn00248), EC 1.1.1.299, 1.1.1.37
   NAD+ + L-Malate <-> H+ + NADH + Oxaloacetate  (cytosol)
   Genes: Photobacterium_phosphoreum_S19_bc15__testmultiplegenomes.RAST.CDS.53

2. acetyl CoA oxaloacetate C acetyltransferase thioester hydrolysing (R_rxn00256), EC 2.3.3.1, 2.3.3.16, 2.3.3.3
   H2O + Acetyl-CoA + Oxaloacetate -> H+ + CoA + Citrate  (cytosol)
   Genes: Photobacterium_phosphoreum_S19_bc15__testmultiplegenomes.RAST.CDS.2496

3. citrate hydro lyase cis aconitate forming (R_rxn00974), EC 4.2.1.3, 4.2.1.4
   Citrate <-> H2O + Cis-Aconitate  (cytosol)
   Genes: Photobacterium_phosphoreum_S19_bc15__testmultiplegenomes.RAST.CDS.737

4. isocitrate hydro lyase cis aconitate forming (R_rxn01388), EC 4.2.1.3
   Isocitrate <-> H2O + Cis-Aconitate  (cytosol)
   Genes: Photobacterium_phosphoreum_S19_bc15__testmultiplegenomes.RAST.CDS.737

5. Succinate CoA ligase ADP forming (R_rxn00285), EC 6.2.1.5
   ATP + CoA + Succinate <-> ADP + Phosphate + Succinyl-CoA  (cytosol)
   Genes: Photobacterium_phosphoreum_S19_bc15__testmultiplegenomes.RAST.CDS.2487 and Photobacterium_phosphoreum_S19_bc15__testmultiplegenomes.RAST.CDS.2488

6. succinyl CoA enzyme N6 dihydrolipoyllysine S succinyltransferase (R_rxn01872), EC 2.3.1.61
   Succinyl-CoA + Dihydrolipoamide <-> CoA + S-Succinyldihydrolipoamide  (cytosol)
   Genes: Photobacterium_phosphoreum_S19_bc15__testmultiplegenomes.RAST.CDS.2489

7. R03316 (R_rxn02376), EC 1.2.4.2
   3-Carboxy-1-hydroxypropyl-ThPP + Lipoamide <-> Thiamine diphosphate + S-Succinyldihydrolipoamide  (cytosol)
   Genes: Photobacterium_phosphoreum_S19_bc15__testmultiplegenomes.RAST.CDS.2490

8. R00621 (R_rxn00441), EC 1.2.4.2
   H+ + Thiamine diphosphate + 2-Oxoglutarate -> CO2 + 3-Carboxy-1-hydroxypropyl-ThPP  (cytosol)
   Genes: Photobacterium_phosphoreum_S19_bc15__testmultiplegenomes.RAST.CDS.2490

9. S malate hydro lyase fumarate forming (R_rxn00799), EC 4.2.1.2
   L-Malate <-> H2O + Fumarate  (cytosol)
   Genes: Photobacterium_phosphoreum_S19_bc15__testmultiplegenomes.RAST.CDS.3193 or Photobacterium_phosphoreum_S19_bc15__testmultiplegenomes.RAST.CDS.2309

10. Isocitrate NADP plus oxidoreductase (R_rxn01387), EC 1.1.1.42
   NADP+ + Isocitrate <-> H+ + NADPH + Oxalatosuccinate(3-)  (cytosol)
   Genes: Photobacterium_phosphoreum_S19_bc15__testmultiplegenomes.RAST.CDS.1290

11. oxalosuccinate carboxy lyase 2 oxoglutarate forming (R_rxn00199), EC 1.1.1.42, 4.1.1.-
   H+ + Oxalatosuccinate(3-) -> CO2 + 2-Oxoglutarate  (cytosol)
   Genes: Photobacterium_phosphoreum_S19_bc15__testmultiplegenomes.RAST.CDS.1290

Genes: Photobacterium_phosphoreum_S19_bc15__testmultiplegenomes.RAST.CDS.1290, Photobacterium_phosphoreum_S19_bc15__testmultiplegenomes.RAST.CDS.53, Photobacterium_phosphoreum_S19_bc15__testmultiplegenomes.RAST.CDS.2496, Photobacterium_phosphoreum_S19_bc15__testmultiplegenomes.RAST.CDS.2487, Photobacterium_phosphoreum_S19_bc15__testmultiplegenomes.RAST.CDS.2488, Photobacterium_phosphoreum_S19_bc15__testmultiplegenomes.RAST.CDS.2490, Photobacterium_phosphoreum_S19_bc15__testmultiplegenomes.RAST.CDS.3193, Photobacterium_phosphoreum_S19_bc15__testmultiplegenomes.RAST.CDS.2309, Photobacterium_phosphoreum_S19_bc15__testmultiplegenomes.RAST.CDS.737, Photobacterium_phosphoreum_S19_bc15__testmultiplegenomes.RAST.CDS.2489